A KEGG organism pathway
Organism: Halobacterium salinarum NRC-1 (Prokaryotes > Archaea > Methanobacteriota > Halobacterium)
Genes are placed on KEGG's reference pathway by orthology. The organism may not use every step.

[Genes]
* VNG_1339C: conserved hypothetical protein [K01897; EC 6.2.1.3]
* lfl2 (VNG_2071G): long-chain fatty-acid-CoA ligase [K01897; EC 6.2.1.3]
* mvk (VNG_1145G): mevalonate kinase [K00869; EC 2.7.1.36]
* icd (VNG_1873G): isocitrate dehydrogenase, NADP [K00031; EC 1.1.1.42]
* sod1 (VNG_1190G): superoxide dismutase [K04564; EC 1.15.1.1]
* sod2 (VNG_1332G): superoxide dismutase [K04564; EC 1.15.1.1]

This pathway is Peroxisome - Halobacterium salinarum NRC-1.
KEGG pathway hal04146
Class: Cellular Processes > Transport and catabolism
